L-valine biosynthesis in Edaphochlamys debaryana

Class: Amino-acid biosynthesis. Proteins placed by automatic annotation (unreviewed entries).

Sub-pathway: L-valine from pyruvate
Step 1 of 4: acetolactate synthase (EC 2.2.1.6). Genes: HYH03_015085 (A0A835XQ79)
  2 pyruvate + H(+) = (2S)-2-acetolactate + CO2 [RHEA:25249]

Not placed at a step:
Other members. Genes: HYH03_005433 (A0A835Y7T3), HYH03_011131 (A0A836BWV3)
